One subsystem of 2487074.3 (emmamglass/ProbioticsAndWomensHealth), a genome-scale metabolic model of Kaistella daneshvariae: 16 reactions and 14 genes.
The model file names no subsystems; reactions are grouped by the subsystem or pathway that their identifiers have in BiGG, VMH, KEGG or MetaCyc, so a group may be only a fragment of its pathway.
The model names genes by KEGG entries, such as sur:STAUR_1759. These are probably homologs, not this organism's own genes.

reaction | equation | compartment | EC | gene rule | PMID
Lactose galactohydrolase | beta-Lactose + H2O <-> beta D-Galactose + ALPHA-D-GLUCOSE | cytosol | 3.2.1.108 | sur:STAUR_1759 or psn:Pedsa_3402 | -
Sucrose Alpha-Glucohydrolase | Sucrose + H2O <-> D-Fructose + ALPHA-D-GLUCOSE | cytosol | 3.2.1.10, 3.2.1.20, 3.2.1.26 | lan:Lacal_0669 or cnr:EB819_03445 | -
Melibiose Galactohydrolase | Melibiose + H2O <-> alpha-D-Galactose + ALPHA-D-GLUCOSE | cytosol | 3.2.1.22 | bvs:BARVI_10620 | -
R06070 | Melitose + H2O <-> Sucrose + alpha-D-Galactose | cytosol | 3.2.1.-, 3.2.1.22 | bvs:BARVI_10620 | -
R03634 | Stachyose + H2O <-> Melitose + alpha-D-Galactose | cytosol | 3.2.1.22 | bvs:BARVI_10620 | -
4-epimerase | UDP-glucose <-> UDP-galactose | cytosol | 5.1.3.2 | dat:HRM2_29780 or fba:FIC_00598 or fpf:DCC35_09890 or vao:FA707_08705 or brc:BCCGELA001_25205 | -
UDP-D-galactopyranose furanomutase | UDP-galactose <-> UDP-D-galacto-1,4-furanose | cytosol | 5.4.99.9 | lee:DVA44_12130 or fba:FIC_01921 or mass:CR152_21820 | -
Manninotriose Galactohydrolase | Manninotriose + H2O <-> Galactose + Melibiose | cytosol | 3.2.1.22 | bvs:BARVI_10620 | -
Galactosylglycerol Galactohydrolase | Galactosylglycerol + H2O <-> Glycerol + Galactose | cytosol | 3.2.1.22 | bvs:BARVI_10620 | -
Melibiitol Galactohydrolase | Melibiitol + H2O <-> Sorbitol + Galactose | cytosol | 3.2.1.22 | bvs:BARVI_10620 | -
Epimelibiose Galactohydrolase | Epimelibiose + H2O <-> D-Mannose + Galactose | cytosol | 3.2.1.22 | bvs:BARVI_10620 | -
3-O-Alpha-D-Galactosyl-1D-Myo-Inositol Galactohydrolase | Galactinol + H2O <-> L-Inositol + Galactose | cytosol | 3.2.1.22 | bvs:BARVI_10620 | -
CTP:D-Tagatose 6-phosphate 1-phosphotransferase | D-Tagatose 6-phosphate + CTP <-> D-Tagatose 1,6-biphosphate + H+ + CDP | cytosol | 2.7.1.11 | chrz:CO230_08065 | -
ITP:D-Tagatose 6-phosphate 1-phosphotransferase | ITP + D-Tagatose 6-phosphate <-> H+ + IDP + D-Tagatose 1,6-biphosphate | cytosol | 2.7.1.11 | chrz:CO230_08065 | -
UTP:D-Tagatose 6-phosphate 1-phosphotransferase | UTP + D-Tagatose 6-phosphate <-> UDP + H+ + D-Tagatose 1,6-biphosphate | cytosol | 2.7.1.11 | chrz:CO230_08065 | -
ATP:D-tagatose-6-phosphate 1-phosphotransferase | ATP + D-Tagatose 6-phosphate <-> ADP + H+ + D-Tagatose 1,6-biphosphate | cytosol | 2.7.1.11, 2.7.1.144, 2.7.1.56 | chrz:CO230_08065 | -

Subsystem: Galactose metabolism